Fatty acid biosynthesis - Selenomonas sputigena
KEGG pathway ssg00061
Organism: Selenomonas sputigena (Prokaryotes > Bacteria > other Bacillota > Selenomonas)
Genes are placed on KEGG's reference pathway by orthology. The organism may not use every step.
Class: Metabolism > Lipid metabolism

Fatty acid biosynthesis, elongation (module M00083, complete in this genome):
1. Acetyl-[acyl-carrier protein] + Malonyl-[acyl-carrier protein] => Acetoacetyl-[acp]. Acetyl-[acyl-carrier protein] + Malonyl-[acyl-carrier protein] <=> Acetoacetyl-[acp] + CO2 + Acyl-carrier protein (R04355, EC 2.3.1.179). Catalysed by 3-oxoacyl-[acyl-carrier-protein] synthase II: Selsp_1724.
2. Acetoacetyl-[acp] <=> (3R)-3-Hydroxybutanoyl-[acyl-carrier protein]. (3R)-3-Hydroxybutanoyl-[acyl-carrier protein] + NADP+ <=> Acetoacetyl-[acp] + NADPH + H+ (R04533, EC 1.1.1.100). Catalysed by 3-oxoacyl-[acyl-carrier protein] reductase: Selsp_1727.
3. (3R)-3-Hydroxybutanoyl-[acyl-carrier protein] <=> But-2-enoyl-[acyl-carrier protein]. (3R)-3-Hydroxybutanoyl-[acyl-carrier protein] <=> But-2-enoyl-[acyl-carrier protein] + H2O (R04428, EC 4.2.1.59). Catalysed by 3-hydroxyacyl-[acyl-carrier-protein] dehydratase: Selsp_1906.
4. But-2-enoyl-[acyl-carrier protein] <=> Butyryl-[acp]. Butyryl-[acp] + NAD+ <=> But-2-enoyl-[acyl-carrier protein] + NADH + H+ (R04429, EC 1.3.1.9). Catalysed by enoyl-[acyl-carrier protein] reductase II: Selsp_0374, Selsp_1729.
5. Butyryl-[acp] + Malonyl-[acyl-carrier protein] => 3-Oxohexanoyl-[acp]. Butyryl-[acp] + Malonyl-[acyl-carrier protein] <=> 3-Oxohexanoyl-[acp] + CO2 + Acyl-carrier protein (R04952, EC 2.3.1.179). Catalysed by 3-oxoacyl-[acyl-carrier-protein] synthase II: Selsp_1724.
6. 3-Oxohexanoyl-[acp] <=> (3R)-3-Hydroxyhexanoyl-[acyl-carrier protein]. (3R)-3-Hydroxyhexanoyl-[acyl-carrier protein] + NADP+ <=> 3-Oxohexanoyl-[acp] + NADPH + H+ (R04953, EC 1.1.1.100). Catalysed by 3-oxoacyl-[acyl-carrier protein] reductase: Selsp_1727.
7. (3R)-3-Hydroxyhexanoyl-[acyl-carrier protein] <=> trans-Hex-2-enoyl-[acp]. (3R)-3-Hydroxyhexanoyl-[acyl-carrier protein] <=> trans-Hex-2-enoyl-[acp] + H2O (R04954, EC 4.2.1.59). Catalysed by 3-hydroxyacyl-[acyl-carrier-protein] dehydratase: Selsp_1906.
8. trans-Hex-2-enoyl-[acp] <=> Hexanoyl-[acp]. Hexanoyl-[acp] + NAD+ <=> trans-Hex-2-enoyl-[acp] + NADH + H+ (R04955, EC 1.3.1.9). Catalysed by enoyl-[acyl-carrier protein] reductase II: Selsp_0374, Selsp_1729.
9. Hexanoyl-[acp] + Malonyl-[acyl-carrier protein] => 3-Oxooctanoyl-[acp]. Hexanoyl-[acp] + Malonyl-[acyl-carrier protein] <=> 3-Oxooctanoyl-[acp] + CO2 + Acyl-carrier protein (R04957, EC 2.3.1.179). Catalysed by 3-oxoacyl-[acyl-carrier-protein] synthase II: Selsp_1724.
10. 3-Oxooctanoyl-[acp] <=> (3R)-3-Hydroxyoctanoyl-[acyl-carrier protein]. (3R)-3-Hydroxyoctanoyl-[acyl-carrier protein] + NADP+ <=> 3-Oxooctanoyl-[acp] + NADPH + H+ (R04536, EC 1.1.1.100). Catalysed by 3-oxoacyl-[acyl-carrier protein] reductase: Selsp_1727.
11. (3R)-3-Hydroxyoctanoyl-[acyl-carrier protein] <=> trans-Oct-2-enoyl-[acp]. (3R)-3-Hydroxyoctanoyl-[acyl-carrier protein] <=> trans-Oct-2-enoyl-[acp] + H2O (R04537, EC 4.2.1.59). Catalysed by 3-hydroxyacyl-[acyl-carrier-protein] dehydratase: Selsp_1906.
12. trans-Oct-2-enoyl-[acp] <=> Octanoyl-[acp]. Octanoyl-[acp] + NAD+ <=> trans-Oct-2-enoyl-[acp] + NADH + H+ (R04958, EC 1.3.1.9). Catalysed by enoyl-[acyl-carrier protein] reductase II: Selsp_0374, Selsp_1729.
13. Octanoyl-[acp] + Malonyl-[acyl-carrier protein] => 3-Oxodecanoyl-[acp]. Octanoyl-[acp] + Malonyl-[acyl-carrier protein] <=> 3-Oxodecanoyl-[acp] + CO2 + Acyl-carrier protein (R04960, EC 2.3.1.179). Catalysed by 3-oxoacyl-[acyl-carrier-protein] synthase II: Selsp_1724.
14. 3-Oxodecanoyl-[acp] <=> (3R)-3-Hydroxydecanoyl-[acyl-carrier protein]. (3R)-3-Hydroxydecanoyl-[acyl-carrier protein] + NADP+ <=> 3-Oxodecanoyl-[acp] + NADPH (R04534, EC 1.1.1.100). Catalysed by 3-oxoacyl-[acyl-carrier protein] reductase: Selsp_1727.
15. (3R)-3-Hydroxydecanoyl-[acyl-carrier protein] <=> trans-Dec-2-enoyl-[acp]. (3R)-3-Hydroxydecanoyl-[acyl-carrier protein] <=> trans-Dec-2-enoyl-[acp] + H2O (R04535, EC 4.2.1.59). Catalysed by 3-hydroxyacyl-[acyl-carrier-protein] dehydratase: Selsp_1906.
16. trans-Dec-2-enoyl-[acp] <=> Decanoyl-[acp]. Decanoyl-[acp] + NAD+ <=> trans-Dec-2-enoyl-[acp] + NADH + H+ (R04961, EC 1.3.1.9). Catalysed by enoyl-[acyl-carrier protein] reductase II: Selsp_0374, Selsp_1729.
17. Decanoyl-[acp] + Malonyl-[acyl-carrier protein] => 3-Oxododecanoyl-[acp]. Decanoyl-[acp] + Malonyl-[acyl-carrier protein] <=> 3-Oxododecanoyl-[acp] + CO2 + Acyl-carrier protein (R04963, EC 2.3.1.179). Catalysed by 3-oxoacyl-[acyl-carrier-protein] synthase II: Selsp_1724.
18. 3-Oxododecanoyl-[acp] <=> (3R)-3-Hydroxydodecanoyl-[acyl-carrier protein]. (3R)-3-Hydroxydodecanoyl-[acyl-carrier protein] + NADP+ <=> 3-Oxododecanoyl-[acp] + NADPH + H+ (R04964, EC 1.1.1.100). Catalysed by 3-oxoacyl-[acyl-carrier protein] reductase: Selsp_1727.
19. (3R)-3-Hydroxydodecanoyl-[acyl-carrier protein] <=> trans-Dodec-2-enoyl-[acp]. (3R)-3-Hydroxydodecanoyl-[acyl-carrier protein] <=> trans-Dodec-2-enoyl-[acp] + H2O (R04965, EC 4.2.1.59). Catalysed by 3-hydroxyacyl-[acyl-carrier-protein] dehydratase: Selsp_1906.
20. trans-Dodec-2-enoyl-[acp] <=> Dodecanoyl-[acyl-carrier protein]. Dodecanoyl-[acyl-carrier protein] + NAD+ <=> trans-Dodec-2-enoyl-[acp] + NADH + H+ (R04724, EC 1.3.1.9). Catalysed by enoyl-[acyl-carrier protein] reductase II: Selsp_0374, Selsp_1729.
21. Dodecanoyl-[acyl-carrier protein] + Malonyl-[acyl-carrier protein] => 3-Oxotetradecanoyl-[acp]. Dodecanoyl-[acyl-carrier protein] + Malonyl-[acyl-carrier protein] <=> 3-Oxotetradecanoyl-[acp] + CO2 + Acyl-carrier protein (R04726, EC 2.3.1.179). Catalysed by 3-oxoacyl-[acyl-carrier-protein] synthase II: Selsp_1724.
22. 3-Oxotetradecanoyl-[acp] <=> (3R)-3-Hydroxytetradecanoyl-[acyl-carrier protein]. (3R)-3-Hydroxytetradecanoyl-[acyl-carrier protein] + NADP+ <=> 3-Oxotetradecanoyl-[acp] + NADPH + H+ (R04566, EC 1.1.1.100). Catalysed by 3-oxoacyl-[acyl-carrier protein] reductase: Selsp_1727.
23. (3R)-3-Hydroxytetradecanoyl-[acyl-carrier protein] <=> trans-Tetradec-2-enoyl-[acp]. (3R)-3-Hydroxytetradecanoyl-[acyl-carrier protein] <=> trans-Tetradec-2-enoyl-[acp] + H2O (R04568, EC 4.2.1.59). Catalysed by 3-hydroxyacyl-[acyl-carrier-protein] dehydratase: Selsp_1906.
24. trans-Tetradec-2-enoyl-[acp] <=> Tetradecanoyl-[acp]. Tetradecanoyl-[acp] + NAD+ <=> trans-Tetradec-2-enoyl-[acp] + NADH + H+ (R04966, EC 1.3.1.9). Catalysed by enoyl-[acyl-carrier protein] reductase II: Selsp_0374, Selsp_1729.
25. Tetradecanoyl-[acp] + Malonyl-[acyl-carrier protein] => 3-Oxohexadecanoyl-[acp]. Tetradecanoyl-[acp] + Malonyl-[acyl-carrier protein] <=> 3-Oxohexadecanoyl-[acp] + CO2 + Acyl-carrier protein (R04968, EC 2.3.1.179). Catalysed by 3-oxoacyl-[acyl-carrier-protein] synthase II: Selsp_1724.
26. 3-Oxohexadecanoyl-[acp] <=> (3R)-3-Hydroxypalmitoyl-[acyl-carrier protein]. (3R)-3-Hydroxypalmitoyl-[acyl-carrier protein] + NADP+ <=> 3-Oxohexadecanoyl-[acp] + NADPH + H+ (R04543, EC 1.1.1.100). Catalysed by 3-oxoacyl-[acyl-carrier protein] reductase: Selsp_1727.
27. (3R)-3-Hydroxypalmitoyl-[acyl-carrier protein] <=> trans-Hexadec-2-enoyl-[acp]. (3R)-3-Hydroxypalmitoyl-[acyl-carrier protein] <=> trans-Hexadec-2-enoyl-[acp] + H2O (R04544, EC 4.2.1.59). Catalysed by 3-hydroxyacyl-[acyl-carrier-protein] dehydratase: Selsp_1906.
28. trans-Hexadec-2-enoyl-[acp] <=> Hexadecanoyl-[acp]. Hexadecanoyl-[acp] + NAD+ <=> trans-Hexadec-2-enoyl-[acp] + NADH + H+ (R04969, EC 1.3.1.9). Catalysed by enoyl-[acyl-carrier protein] reductase II: Selsp_0374, Selsp_1729.

Further reactions:
  Acetyl-CoA <=> Malonyl-CoA. ATP + Acetyl-CoA + HCO3- <=> ADP + Orthophosphate + Malonyl-CoA (R00742, EC 6.4.1.2). Catalysed by acetyl-CoA carboxylase, biotin carboxylase subunit: Selsp_1777.
  Malonyl-CoA => Malonyl-[acyl-carrier protein]. Malonyl-CoA + Acyl-carrier protein <=> CoA + Malonyl-[acyl-carrier protein] (R01626, EC 2.3.1.39). Catalysed by [acyl-carrier-protein] S-malonyltransferase: Selsp_1728.
  Hexadecanoic acid => Palmitoyl-CoA. ATP + Hexadecanoic acid + CoA <=> AMP + Palmitoyl-CoA + Diphosphate (R01280, EC 6.2.1.3). Catalysed by long-chain-fatty-acid---CoA ligase: Selsp_0274.
  Acyl-[acyl-carrier protein] + Malonyl-[acyl-carrier protein] => 3-Oxoacyl-[acyl-carrier protein]. Acyl-[acyl-carrier protein] + Malonyl-[acyl-carrier protein] <=> 3-Oxoacyl-[acyl-carrier protein] + CO2 + Acyl-carrier protein (R02768, EC 2.3.1.179). Catalysed by 3-oxoacyl-[acyl-carrier-protein] synthase II: Selsp_1724.
  3-Oxoacyl-[acyl-carrier protein] <=> (3R)-3-Hydroxyacyl-[acyl-carrier protein]. (3R)-3-Hydroxyacyl-[acyl-carrier protein] + NADP+ <=> 3-Oxoacyl-[acyl-carrier protein] + NADPH + H+ (R02767, EC 1.1.1.100). Catalysed by 3-oxoacyl-[acyl-carrier protein] reductase: Selsp_1727.
  (3R)-3-Hydroxyacyl-[acyl-carrier protein] <=> trans-2,3-Dehydroacyl-[acyl-carrier protein]. (3R)-3-Hydroxyacyl-[acyl-carrier protein] <=> trans-2,3-Dehydroacyl-[acyl-carrier protein] + H2O (R10208, EC 4.2.1.59). Catalysed by 3-hydroxyacyl-[acyl-carrier-protein] dehydratase: Selsp_1906.
  trans-2,3-Dehydroacyl-[acyl-carrier protein] <=> Acyl-[acyl-carrier protein]. Acyl-[acyl-carrier protein] + NAD+ <=> trans-2,3-Dehydroacyl-[acyl-carrier protein] + NADH + H+ (R01403, EC 1.3.1.9). Catalysed by enoyl-[acyl-carrier protein] reductase II: Selsp_0374, Selsp_1729.
  Hexadecanoyl-[acp] + Malonyl-[acyl-carrier protein] => 3-Oxostearoyl-[acp]. Hexadecanoyl-[acp] + Malonyl-[acyl-carrier protein] <=> 3-Oxostearoyl-[acp] + Acyl-carrier protein + CO2 (R07762, EC 2.3.1.179). Catalysed by 3-oxoacyl-[acyl-carrier-protein] synthase II: Selsp_1724.
  3-Oxostearoyl-[acp] <=> (3R)-3-Hydroxyoctadecanoyl-[acyl-carrier protein]. 3-Oxostearoyl-[acp] + NADPH + H+ <=> (3R)-3-Hydroxyoctadecanoyl-[acyl-carrier protein] + NADP+ (R07763, EC 1.1.1.100). Catalysed by 3-oxoacyl-[acyl-carrier protein] reductase: Selsp_1727.
  (3R)-3-Hydroxyoctadecanoyl-[acyl-carrier protein] <=> (2E)-Octadecenoyl-[acp]. (3R)-3-Hydroxyoctadecanoyl-[acyl-carrier protein] <=> (2E)-Octadecenoyl-[acp] + H2O (R07764, EC 2.3.1.-, 4.2.1.-). Catalysed by 3-hydroxyacyl-[acyl-carrier-protein] dehydratase: Selsp_1906.
  (2E)-Octadecenoyl-[acp] <=> Octadecanoyl-[acyl-carrier protein]. (2E)-Octadecenoyl-[acp] + NADH + H+ <=> Octadecanoyl-[acyl-carrier protein] + NAD+ (R07765, EC 1.3.1.9). Catalysed by enoyl-[acyl-carrier protein] reductase II: Selsp_0374, Selsp_1729.
  Long-chain fatty acid => Long-chain acyl-CoA. ATP + Long-chain fatty acid + CoA <=> AMP + Diphosphate + Long-chain acyl-CoA (R00390, EC 6.2.1.3). Catalysed by long-chain-fatty-acid---CoA ligase: Selsp_0274.

Other genes on the map:
  Selsp_1726: Acyl carrier protein [K02078]

Modules complete in this genome:
  beta-Oxidation, acyl-CoA synthesis (M00086)
  Fatty acid biosynthesis, elongation (M00083)
